Organism: Solanum lycopersicum
Source: MapMan bin assignment (PLAZA 5.0)

Biosynthesis (17):
AO1, FLACCA, LOC101250328, LOC101254297, LOC101257039, LOC101257339, LOC101268051, NCED1, NCED2, NXD1, Solyc04g071960.3, Solyc05g053530.1, Solyc11g071580.2, Solyc11g071610.2, TAO2, TAO3, ZEP

Perception and signalling (41):
- Solyc06g053390.4
- PYL9
- LOC101268417
- Solyc08g065410.3
- LOC101267630 (E3 ubiquitin-protein ligase AIP2)
- LOC101247335 (pentatricopeptide repeat-containing protein At5g11310, mitochondrial)
- Solyc12g096020.3
- LOC101250944
- LOC104644270 (C2-domain ABA-related family protein)
- LOC101251256
- PP2C-1 (protein phosphatase 2C ABI2 homolog)
- Solyc08g062650.2
- Solyc01g009270.1
- LOC101263432 (GPCR-type G protein 1)
- ABI2 (protein phosphatase 2C ABI2)
- Solyc04g007800.4
- LOC101252250 (protein C2-DOMAIN ABA-RELATED 2-like)
- LOC138348234 (E3 ubiquitin-protein ligase RHA2A)
- LOC101247325 (E3 ubiquitin-protein ligase SDIR1)
- Solyc07g045270.2
- Solyc02g076770.1
- Solyc06g068940.4
- LOC101244176 (magnesium-chelatase subunit ChlH, chloroplastic)
- LOC101245998
- LOC101256856
- Solyc05g052420.3
- LOC101258963
- LOC101247408 (C2-domain ABA-related family protein)
- LOC101266940 (E3 ubiquitin-protein ligase RHA2A)
- LOC101245105 (regulatory component of ABA receptor3-like)
- LOC101255351 (protein C2-DOMAIN ABA-RELATED 3)
- LOC101258886
- LOC101267560 (E3 ubiquitin-protein ligase KEG)
- LOC101246807
- Solyc06g073940.4
- LOC101251949 (protein C2-DOMAIN ABA-RELATED 1)
- LOC101268871 (protein FANTASTIC FOUR 1-like)
- LOC101249293 (protein FAF-like, chloroplastic)
- LOC101256368 (C2-domain ABA-related family protein)
- Solyc06g061180.2
- LOC101246907

Conjugation and degradation (4):
CYP707A2, LOC101266767, Solyc08g075320.4, CYP707A1

Transport (4):
- ABCG34 (ABC transporter G family member 34)
- LOC101250791 (protein NRT1/ PTR FAMILY 4.6-like)
- LOC101256179 (protein NRT1/ PTR FAMILY 4.6-like)
- LOC101256483 (protein NRT1/ PTR FAMILY 4.6-like)

MapMan bin: Phytohormone action > abscisic acid
Identifier: 11.1
Parent bin: Phytohormone action
Child terms with annotated genes: Phytohormone action > abscisic acid > biosynthesis (17); Phytohormone action > abscisic acid > perception and signalling (41); Phytohormone action > abscisic acid > conjugation and degradation (4); Phytohormone action > abscisic acid > transport (4)
